A KEGG organism pathway
Organism: Psychrosphaera ytuae (Prokaryotes > Bacteria > other Gammaproteobacteria > Psychrosphaera)
Projected from a reference pathway through KEGG orthologs, so not all of it need apply to this organism.

Reactions:
* 5-Carboxy-2-pentenoyl-CoA => (3S)-3-Hydroxyadipyl-CoA. 5-Carboxy-2-pentenoyl-CoA + H2O <=> (3S)-3-Hydroxyadipyl-CoA (R06942, EC 4.2.1.17). Catalysed by 3-hydroxyacyl-CoA dehydrogenase / enoyl-CoA hydratase / 3-hydroxybutyryl-CoA epimerase: fadJ (J1N51_13425); 3-hydroxyacyl-CoA dehydrogenase / enoyl-CoA hydratase / 3-hydroxybutyryl-CoA epimerase / enoyl-CoA isomerase: fadB (J1N51_09310).
* (3S)-3-Hydroxyadipyl-CoA => 3-Oxoadipyl-CoA. (3S)-3-Hydroxyadipyl-CoA + NAD+ <=> 3-Oxoadipyl-CoA + NADH + H+ (R06941, EC 1.1.1.35). Catalysed by 3-hydroxyacyl-CoA dehydrogenase / enoyl-CoA hydratase / 3-hydroxybutyryl-CoA epimerase: fadJ; 3-hydroxyacyl-CoA dehydrogenase / enoyl-CoA hydratase / 3-hydroxybutyryl-CoA epimerase / enoyl-CoA isomerase: fadB.

Name of this pathway: Caprolactam degradation - Psychrosphaera ytuae
KEGG pathway psym00930
Class: Metabolism > Xenobiotics biodegradation and metabolism
